Glycolysis in Acetivibrio thermocellus ATCC 27405

Genome GCF_000015865.1 (Clostridia); 11 of 18 orthologous groups present.

- Pgi, Glucose-6-phosphate isomerase (COG0166; EC 5.3.1.9): CTHE_RS01130 (WP_003512317.1, 448 aa)
- OxdD, Oxalate decarboxylase/archaeal phosphoglucose isomerase (COG2140; EC 5.3.1.9): CTHE_RS17140 (WP_235715189.1, 90 aa), CTHE_RS18030 (WP_003517387.1, 106 aa)
- PfkA, 6-phosphofructokinase, ATP- or PPi-dependent (COG0205; EC 2.7.1.11;EC 2.7.1.90): CTHE_RS01815 (WP_003512592.1, 415 aa), CTHE_RS06550 (WP_003517489.1, 324 aa)
- RbsK, 6-phosphofructokinase, ribokinase family (COG0524; EC 2.7.1.11): CTHE_RS02025 (WP_003512676.1, 323 aa)
- Fba, Fructose bisphosphate aldolase, class II (COG0191; EC 4.1.2.13): CTHE_RS01825 (WP_003512596.1, 309 aa)
- TpiA, Triosephosphate isomerase (COG0149; EC 5.3.1.1): CTHE_RS00720 (WP_003512174.1, 251 aa)
- GapA, Glyceraldehyde-3-phosphate dehydrogenase (COG0057; EC 1.2.1.12): CTHE_RS00710 (WP_003512173.1, 336 aa)
- Pgk, 3-phosphoglycerate kinase (COG0126; EC 2.7.2.3): CTHE_RS00715 (WP_003517880.1, 397 aa)
- GpmI, Phosphoglycerate mutase, BPG-independent (COG0696; EC 5.4.2.12): CTHE_RS00725 (WP_003512175.1, 511 aa), CTHE_RS10835 (WP_003514180.1, 294 aa)
- ApgM, Phosphoglycerate mutase, BPG-independent, archaeal type (COG3635; EC 5.4.2.12): CTHE_RS06705 (WP_003517537.1, 402 aa)
- Eno, Enolase (COG0148; EC 4.2.1.11): CTHE_RS00740 (WP_003512177.1, 433 aa)
Not found in this genome: Glk (COG0837), Hxk (COG5026), Pfk2 (COG4809), Fba1 (COG3588), FbaB (COG1830), GpmA (COG0588), PykF (COG0469)
